Underwater shoot and internode elongation

Organism: Oryza nivara
Source: Plant Reactome R-ONI-9030908; GO: response to water (GO:0009415)

Inferred computationally, by protein orthology, from the curated rice pathway; names of forms and residue numbers follow that pathway's proteins.

Part of: Response to submergence

Steps (the source gives no order):

Step 1. Binding of IPA1 and TBA1
Inputs: ONIVA08G22610
Outputs: TB1:IPA1 (SPL14)
Compartment: nucleoplasm
Where:
  TB1:IPA1 (SPL14) = complex of ONIVA08G22610

Step 2. Binding of SUB1A with SAB22
Inputs: ONIVA09G04210 + ONIVA06G12750
Outputs: SUB1A TF:SAB2
Compartment: nucleoplasm
Where:
  SUB1A TF:SAB2 = complex of ONIVA09G04210, ONIVA06G12750

Step 3. Binding of SUB1A with SAB22
Inputs: ONIVA09G04210 + ONIVA12G03540
Outputs: SUB1A TF:SAB22
Compartment: nucleoplasm
Where:
  SUB1A TF:SAB22 = complex of ONIVA09G04210, ONIVA12G03540

Step 4. Binding of SUB1C and SAB22
Inputs: ONIVA09G04180 + ONIVA12G03540
Outputs: SUB1C:SAB22
Compartment: nucleoplasm
Where:
  SUB1C:SAB22 = complex of ONIVA09G04180, ONIVA12G03540

Step 5. Binding of SUB1C with SAB2
Inputs: ONIVA06G12750 + ONIVA09G04180
Outputs: SAB2:SUB1C
Compartment: nucleoplasm
Where:
  SAB2:SUB1C = complex of ONIVA06G12750, ONIVA09G04180

Participating genes (5): ONIVA06G12750, ONIVA08G22610, ONIVA09G04180, ONIVA09G04210, ONIVA12G03540